Zymosterol biosynthesis in Rhinopithecus roxellana

Class: Steroid biosynthesis. Proteins placed by automatic annotation (unreviewed entries).

Sub-pathway: zymosterol from lanosterol
Step 5 of 6: 3beta-hydroxysteroid 3-dehydrogenase (EC 1.1.1.270); 17beta-estradiol 17-dehydrogenase (EC 1.1.1.62); 3beta-(or 20alpha)-hydroxysteroid dehydrogenase (EC 1.1.1.210). Genes: HSD17B7 (A0A2K6NK49)
  a 3beta-hydroxysteroid + NADP(+) = a 3-oxosteroid + NADPH + H(+) [RHEA:34787]
  3-dehydro-4alpha-methylzymosterol + NADPH + H(+) = 4alpha-methylzymosterol + NADP(+) [RHEA:36379]
  17beta-estradiol + NADP(+) = estrone + NADPH + H(+) [RHEA:24616]
  5alpha-cholest-8-en-3-one + NADPH + H(+) = 5alpha-cholest-8-en-3beta-ol + NADP(+) [RHEA:46852]
  zymosterone + NADPH + H(+) = zymosterol + NADP(+) [RHEA:33459]
  4alpha-methyl-5alpha-cholest-8-en-3-one + NADPH + H(+) = 4alpha-methyl-5alpha-cholest-8-en-3beta-ol + NADP(+) [RHEA:46832]
  5alpha-androstane-3beta,17beta-diol + NADP(+) = 17beta-hydroxy-5alpha-androstan-3-one + NADPH + H(+) [RHEA:16297]
  4alpha-methyl-5alpha-cholest-7-en-3beta-ol + NADP(+) = 4alpha-methyl-5alpha-cholest-7-en-3-one + NADPH + H(+) [RHEA:18409]
